UDP-N-acetyl-alpha-D-glucosamine biosynthesis in Epibacterium ulvae

Class: Nucleotide-sugar biosynthesis. Proteins placed by automatic annotation (unreviewed entries).

Sub-pathway: UDP-N-acetyl-alpha-D-glucosamine from N-acetyl-alpha-D-glucosamine 1-phosphate
Step 1 of 1: UDP-N-acetylglucosamine diphosphorylase (EC 2.7.7.23); glucosamine-1-phosphate N-acetyltransferase (EC 2.3.1.157). Genes: glmU (SAMN04488118_105111, A0A1G5QQ81)
  N-acetyl-alpha-D-glucosamine 1-phosphate + UTP + H(+) = UDP-N-acetyl-alpha-D-glucosamine + diphosphate [RHEA:13509]
  alpha-D-glucosamine 1-phosphate + acetyl-CoA = N-acetyl-alpha-D-glucosamine 1-phosphate + CoA + H(+) [RHEA:13725]
